Organism: Frieseomelitta varia. Proteins placed by automatic annotation (unreviewed entries).

Sub-pathway: L-cysteine from L-homocysteine and L-serine
Step 1 of 2: cystathionine beta-synthase (EC 4.2.1.22). Genes: E2986_09010 (A0A833S144)
  L-homocysteine + L-serine = L,L-cystathionine + H2O [RHEA:10112]

Not placed at a step:
Other members. Genes: E2986_09866 (A0A833VJ17)

Pathway: L-cysteine biosynthesis (amino-acid biosynthesis) in Frieseomelitta varia.
